Organism: Sphingobacterium paramultivorum. Proteins placed by automatic annotation (unreviewed entries).

Sub-pathway: FAD from FMN
Step 1 of 1: FAD synthase (EC 2.7.7.2); riboflavin kinase (EC 2.7.1.26). Genes: HS960_03425 (A0A7G5DYD5)
  FMN + ATP + H(+) = FAD + diphosphate [RHEA:17237]
  riboflavin + ATP = FMN + ADP + H(+) [RHEA:14357]

Pathway: FAD biosynthesis (cofactor biosynthesis) in Sphingobacterium paramultivorum.
